# Vitamin B6 metabolism - Campylobacter vicugnae
KEGG pathway camz00750
Organism: Campylobacter vicugnae (Prokaryotes > Bacteria > Campylobacterota > Campylobacter)
Projected from a reference pathway through KEGG orthologs, so not all of it need apply to this organism.
Class: Metabolism > Metabolism of cofactors and vitamins

## Pyridoxal phosphate biosynthesis, erythrose-4P => pyridoxal-P (module M00124, partly present)
Step 1: D-Erythrose 4-phosphate <=> 4-Phospho-D-erythronate. Reaction R01825. No gene is listed for this step.
Step 2: 4-Phospho-D-erythronate <=> 2-Oxo-3-hydroxy-4-phosphobutanoate. Reaction R04210. No gene is listed for this step.
Step 3: 2-Oxo-3-hydroxy-4-phosphobutanoate <=> O-Phospho-4-hydroxy-L-threonine. O-Phospho-4-hydroxy-L-threonine + 2-Oxoglutarate <=> 2-Oxo-3-hydroxy-4-phosphobutanoate + L-Glutamate (R05085, EC 2.6.1.52). Catalysed by phosphoserine aminotransferase: serC (CVIC12175_1294).
Step 4: O-Phospho-4-hydroxy-L-threonine => 2-Amino-3-oxo-4-phosphonooxybutyrate. O-Phospho-4-hydroxy-L-threonine + NAD+ <=> 2-Amino-3-oxo-4-phosphonooxybutyrate + NADH + H+ (R05681, EC 1.1.1.262). Catalysed by 4-hydroxythreonine-4-phosphate dehydrogenase: pdxA (CVIC12175_0983).
Step 5: 2-Amino-3-oxo-4-phosphonooxybutyrate => 3-Amino-2-oxopropyl phosphate. 2-Amino-3-oxo-4-phosphonooxybutyrate <=> 3-Amino-2-oxopropyl phosphate + CO2 (R07406, EC 1.1.1.262). Catalysed by 4-hydroxythreonine-4-phosphate dehydrogenase: pdxA.
Step 6: 3-Amino-2-oxopropyl phosphate => Pyridoxine phosphate. 3-Amino-2-oxopropyl phosphate + 1-Deoxy-D-xylulose 5-phosphate <=> Pyridoxine phosphate + Orthophosphate + 2 H2O (R05838, EC 2.6.99.2). Catalysed by pyridoxine 5-phosphate synthase: pdxJ (CVIC12175_0984).
Step 7: Pyridoxine phosphate => Pyridoxal phosphate. Reaction R00278. No gene is listed for this step.

## Further reactions
  O-Phospho-4-hydroxy-L-threonine => 4-Hydroxy-L-threonine. O-Phospho-4-hydroxy-L-threonine + H2O <=> 4-Hydroxy-L-threonine + Orthophosphate (R05086, EC 4.2.3.1). Catalysed by threonine synthase: thrC (CVIC12175_0739).
